Organism: Oropetium thomaeum
Source: MapMan bin assignment (PLAZA 5.0)

Genes assigned to this bin (1):
- Ot_Chr7_gn38053

MapMan bin: Cell cycle organisation > mitosis and meiosis > metaphase to anaphase transition > Anaphase-Promoting Complex/Cyclosome (APC/C)-dependent ubiquitination > APC/C E3 ubiquitin protein ligase complex > catalytic core subcomplex > scaffold component APC2
Identifier: 13.3.3.1.1.3.1
Parent bin: Cell cycle organisation > mitosis and meiosis > metaphase to anaphase transition > Anaphase-Promoting Complex/Cyclosome (APC/C)-dependent ubiquitination > APC/C E3 ubiquitin protein ligase complex > catalytic core subcomplex
